Pentose phosphate pathway - Collimonas pratensis
KEGG pathway cpra00030
Organism: Collimonas pratensis (Prokaryotes > Bacteria > Betaproteobacteria > Collimonas)
Genes are placed on KEGG's reference pathway by orthology. The organism may not use every step.
Class: Metabolism > Carbohydrate metabolism

Pentose phosphate pathway (Pentose phosphate cycle) (module M00004, complete in this genome)
1. beta-D-Glucose 6-phosphate => D-Glucono-1,5-lactone 6-phosphate. beta-D-Glucose 6-phosphate + NADP+ <=> D-Glucono-1,5-lactone 6-phosphate + NADPH + H+ (R02736, EC 1.1.1.363, 1.1.1.49). Catalysed by glucose-6-phosphate 1-dehydrogenase: zwf (CPter91_2553), zwf (CPter91_3522), zwf (CPter91_3529). Alternatively: beta-D-Glucose 6-phosphate + NAD+ <=> D-Glucono-1,5-lactone 6-phosphate + NADH + H+ (R10907, EC 1.1.1.363). Catalysed by glucose-6-phosphate 1-dehydrogenase: zwf.
2. D-Glucono-1,5-lactone 6-phosphate => 6-Phospho-D-gluconate. D-Glucono-1,5-lactone 6-phosphate + H2O <=> 6-Phospho-D-gluconate (R02035, EC 3.1.1.31). Catalysed by 6-phosphogluconolactonase: CPter91_1044.
3. 6-Phospho-D-gluconate => D-Ribulose 5-phosphate. 6-Phospho-D-gluconate + NADP+ <=> D-Ribulose 5-phosphate + CO2 + NADPH + H+ (R01528, EC 1.1.1.44). Catalysed by 6-phosphogluconate dehydrogenase: gnd (CPter91_2222). Alternatively: 6-Phospho-D-gluconate + NAD+ <=> D-Ribulose 5-phosphate + CO2 + NADH + H+ (R10221, EC 1.1.1.343). Catalysed by 6-phosphogluconate dehydrogenase: gnd.
4. D-Ribulose 5-phosphate <=> D-Xylulose 5-phosphate (R01529, EC 5.1.3.1). Catalysed by ribulose-phosphate 3-epimerase: rpe (CPter91_0814).
5. From the product of step 3: D-Ribulose 5-phosphate <=> D-Ribose 5-phosphate. D-Ribose 5-phosphate <=> D-Ribulose 5-phosphate (R01056, EC 5.3.1.6). Catalysed by ribose 5-phosphate isomerase A: rpiA (CPter91_3732).
6. D-Ribose 5-phosphate + D-Xylulose 5-phosphate <=> Sedoheptulose 7-phosphate + D-Glyceraldehyde 3-phosphate. Sedoheptulose 7-phosphate + D-Glyceraldehyde 3-phosphate <=> D-Ribose 5-phosphate + D-Xylulose 5-phosphate (R01641, EC 2.2.1.1). Catalysed by transketolase: tkt (CPter91_1217), tkt (CPter91_2225).
7. Sedoheptulose 7-phosphate + D-Glyceraldehyde 3-phosphate <=> D-Erythrose 4-phosphate + D-Fructose 6-phosphate (R08575, EC 2.2.1.2). Catalysed by transaldolase: tal (CPter91_1602), tal (CPter91_3534).
8. D-Erythrose 4-phosphate + D-Xylulose 5-phosphate <=> D-Fructose 6-phosphate + D-Glyceraldehyde 3-phosphate. D-Fructose 6-phosphate + D-Glyceraldehyde 3-phosphate <=> D-Erythrose 4-phosphate + D-Xylulose 5-phosphate (R01067, EC 2.2.1.1). Catalysed by transketolase: tkt.
9. D-Fructose 6-phosphate <=> alpha-D-Glucose 6-phosphate. alpha-D-Glucose 6-phosphate <=> D-Fructose 6-phosphate (R13199, EC 5.3.1.9). Catalysed by glucose-6-phosphate isomerase: CPter91_3521.
10. alpha-D-Glucose 6-phosphate <=> beta-D-Glucose 6-phosphate (R02739, EC 5.3.1.9). Catalysed by glucose-6-phosphate isomerase: CPter91_3521.

Entner-Doudoroff pathway, glucose-6P => glyceraldehyde-3P + pyruvate (module M00008, complete in this genome)
1. beta-D-Glucose 6-phosphate => D-Glucono-1,5-lactone 6-phosphate. Reaction R02736 (zwf), as in step 1 of module M00004.
2. D-Glucono-1,5-lactone 6-phosphate => 6-Phospho-D-gluconate. Reaction R02035 (CPter91_1044), as in step 2 of module M00004.
3. 6-Phospho-D-gluconate => 2-Dehydro-3-deoxy-6-phospho-D-gluconate. 6-Phospho-D-gluconate <=> 2-Dehydro-3-deoxy-6-phospho-D-gluconate + H2O (R02036, EC 4.2.1.12). Catalysed by phosphogluconate dehydratase: edd (CPter91_3520).
4. 2-Dehydro-3-deoxy-6-phospho-D-gluconate <=> D-Glyceraldehyde 3-phosphate + Pyruvate (R05605, EC 4.1.2.14). Catalysed by 2-dehydro-3-deoxyphosphogluconate aldolase / (4S)-4-hydroxy-2-oxoglutarate aldolase: eda (CPter91_3519).

Formaldehyde assimilation, ribulose monophosphate pathway (module M00345, partly present)
1. D-Ribulose 5-phosphate + Formaldehyde <=> D-arabino-Hex-3-ulose 6-phosphate. Reaction R05338. No gene is listed for this step.
2. D-arabino-Hex-3-ulose 6-phosphate <=> D-Fructose 6-phosphate. Reaction R05339. No gene is listed for this step.
3. D-Fructose 6-phosphate => D-Fructose 1,6-bisphosphate. ATP + D-Fructose 6-phosphate <=> ADP + D-Fructose 1,6-bisphosphate (R00756, EC 2.7.1.11). Catalysed by ATP-dependent phosphofructokinase / diphosphate-dependent phosphofructokinase: CPter91_3321.
4. D-Fructose 1,6-bisphosphate <=> D-Glyceraldehyde 3-phosphate. D-Fructose 1,6-bisphosphate <=> Glycerone phosphate + D-Glyceraldehyde 3-phosphate (R01068, EC 4.1.2.13). Catalysed by fructose-bisphosphate aldolase, class I: fbab (CPter91_3322); fructose-bisphosphate aldolase, class II: fba (CPter91_4642).

Further reactions
- D-Ribose 5-phosphate <=> 5-Phospho-alpha-D-ribose 1-diphosphate. ATP + D-Ribose 5-phosphate <=> AMP + 5-Phospho-alpha-D-ribose 1-diphosphate (R01049, EC 2.7.6.1). Catalysed by ribose-phosphate pyrophosphokinase: prs (CPter91_0720), CPter91_2840.
- 2-Dehydro-3-deoxy-D-gluconate => 2-Dehydro-3-deoxy-6-phospho-D-gluconate. ATP + 2-Dehydro-3-deoxy-D-gluconate <=> ADP + 2-Dehydro-3-deoxy-6-phospho-D-gluconate (R01541, EC 2.7.1.45). Catalysed by 2-dehydro-3-deoxygluconokinase: CPter91_3075, CPter91_3766.
- D-Fructose 6-phosphate <=> D-Fructose 1,6-bisphosphate. Diphosphate + D-Fructose 6-phosphate <=> Orthophosphate + D-Fructose 1,6-bisphosphate (R00764, EC 2.7.1.90). Catalysed by ATP-dependent phosphofructokinase / diphosphate-dependent phosphofructokinase: CPter91_3321.
- D-Fructose 1,6-bisphosphate => D-Fructose 6-phosphate. D-Fructose 1,6-bisphosphate + H2O <=> D-Fructose 6-phosphate + Orthophosphate (R00762, EC 3.1.3.11). Catalysed by fructose-1,6-bisphosphatase I: CPter91_1162.
- alpha-D-Glucose 6-phosphate <=> beta-D-Fructose 6-phosphate (R02740, EC 5.3.1.9). Catalysed by glucose-6-phosphate isomerase: CPter91_3521.
- D-Gluconic acid => 6-Phospho-D-gluconate. ATP + D-Gluconic acid <=> ADP + 6-Phospho-D-gluconate (R01737, EC 2.7.1.12). Catalysed by gluconokinase: gntK (CPter91_5502).
- D-Gluconic acid <=> 2-Keto-D-gluconic acid. D-Gluconic acid + NADP+ <=> 2-Keto-D-gluconic acid + NADPH + H+ (R01739, EC 1.1.1.215). Catalysed by glyoxylate/hydroxypyruvate/2-ketogluconate reductase: CPter91_1468, CPter91_3077.
- D-Glycerate => 2-Phospho-D-glycerate. D-Glycerate + ATP <=> 2-Phospho-D-glycerate + ADP (R08572, EC 2.7.1.165). Catalysed by glycerate 2-kinase: CPter91_4284.
- D-Glucose => D-Glucono-1,5-lactone. D-Glucose + Quinone <=> D-Glucono-1,5-lactone + Hydroquinone (R00305, EC 1.1.5.9). Catalysed by glucose dehydrogenase: CPter91_5512.
- D-Glucono-1,5-lactone => D-Gluconic acid. D-Glucono-1,5-lactone + H2O <=> D-Gluconic acid (R01519, EC 3.1.1.17). Catalysed by gluconolactonase: CPter91_0445.
- D-Ribose <=> D-Ribose 5-phosphate. ATP + D-Ribose <=> ADP + D-Ribose 5-phosphate (R01051, EC 2.7.1.15). Catalysed by ribokinase: rbsK (CPter91_5098).
- alpha-D-Ribose 1-phosphate <=> D-Ribose 5-phosphate (R01057, EC 5.4.2.2). Catalysed by phosphoglucomutase: pgm (CPter91_2223); phosphomannomutase / phosphoglucomutase: CPter91_0953, CPter91_1880.
- Deoxyribose <=> 2-Deoxy-D-ribose 5-phosphate. 2-Deoxy-D-ribose 5-phosphate + ADP <=> Deoxyribose + ATP (R02750, EC 2.7.1.15). Catalysed by ribokinase: rbsK.

Modules complete in this genome
- Pentose phosphate pathway (Pentose phosphate cycle) (M00004)
- PRPP biosynthesis, ribose-5P => PRPP (M00005)
- Pentose phosphate pathway, oxidative phase, glucose-6P => ribulose-5P (M00006)
- Pentose phosphate pathway, non-oxidative phase, fructose-6P => ribose-5P (M00007)
- Entner-Doudoroff pathway, glucose-6P => glyceraldehyde-3P + pyruvate (M00008)
